L-tryptophan biosynthesis in Streptomyces reniochalinae

Class: Amino-acid biosynthesis. Proteins placed by automatic annotation (unreviewed entries).

Sub-pathway: L-tryptophan from chorismate
Step 1 of 5: anthranilate synthase (EC 4.1.3.27). Genes: trpE (DQ392_20700, A0A367EEQ7)
  chorismate + L-glutamine = anthranilate + pyruvate + L-glutamate + H(+) [RHEA:21732]
Step 2 of 5: anthranilate phosphoribosyltransferase (EC 2.4.2.18). Genes: trpD (DQ392_21275, A0A367EF14)
  N-(5-phospho-beta-D-ribosyl)anthranilate + diphosphate = 5-phospho-alpha-D-ribose 1-diphosphate + anthranilate [RHEA:11768]
Step 3 of 5: phosphoribosylanthranilate isomerase (EC 5.3.1.24); 1-(5-phosphoribosyl)-5-[(5-phosphoribosylamino)methylideneamino]imidazole-4-carboxamide isomerase (EC 5.3.1.16). Genes: priA (DQ392_20770, A0A367EF97)
  N-(5-phospho-beta-D-ribosyl)anthranilate = 1-(2-carboxyphenylamino)-1-deoxy-D-ribulose 5-phosphate [RHEA:21540]
  1-(5-phospho-beta-D-ribosyl)-5-[(5-phospho-beta-D-ribosylamino)methylideneamino]imidazole-4-carboxamide = 5-[(5-phospho-1-deoxy-D-ribulos-1-ylimino)methylamino]-1-(5-phospho-beta-D-ribosyl)imidazole-4-carboxamide [RHEA:15469]
Step 4 of 5: indole-3-glycerol-phosphate synthase (EC 4.1.1.48). Genes: trpC (DQ392_20680, A0A367EER6)
  1-(2-carboxyphenylamino)-1-deoxy-D-ribulose 5-phosphate + H(+) = (1S,2R)-1-C-(indol-3-yl)glycerol 3-phosphate + CO2 + H2O [RHEA:23476]
Step 5 of 5: tryptophan synthase (EC 4.2.1.20). Genes: trpA (DQ392_20670, A0A367EFK8), trpB (DQ392_20675, A0A367EH83)
  (1S,2R)-1-C-(indol-3-yl)glycerol 3-phosphate + L-serine = D-glyceraldehyde 3-phosphate + L-tryptophan + H2O [RHEA:10532]
